Prephenate biosynthesis in Compostibacillus humi

Class: Metabolic intermediate biosynthesis. Proteins placed by automatic annotation (unreviewed entries).

Sub-pathway: prephenate from chorismate
Step 1 of 1: chorismate mutase (EC 5.4.99.5). Genes: aroH (GCM10010978_02170, A0A8J2ZQE9)
  chorismate = prephenate [RHEA:13897]
